Menaquinone biosynthesis in Christiangramia echinicola

Class: Quinol/quinone metabolism. Proteins placed by automatic annotation (unreviewed entries).

Sub-pathway: menaquinol from 1,4-dihydroxy-2-naphthoate
Step 1 of 2: 1,4-dihydroxy-2-naphthoate polyprenyltransferase (EC 2.5.1.74). Genes: menA (SAMN04488552_2315, A0A1H1PYS0)
  an all-trans-polyprenyl diphosphate + 1,4-dihydroxy-2-naphthoate + H(+) = a 2-demethylmenaquinol + CO2 + diphosphate [RHEA:26478]
Step 2 of 2: demethylmenaquinone methyltransferase (EC 2.1.1.163). Genes: menG (SAMN04488552_0773, A0A1H1LFS0)
  a 2-demethylmenaquinol + S-adenosyl-L-methionine = a menaquinol + S-adenosyl-L-homocysteine + H(+) [RHEA:42640]

Not placed at a step:
Member: 2-succinyl-5-enolpyruvyl-6-hydroxy-3-cyclohexene-1-carboxylic-acid synthase (EC 2.2.1.9). Genes: menD (SAMN04488552_2528, A0A1H1QIV7)
  isochorismate + 2-oxoglutarate + H(+) = 5-enolpyruvoyl-6-hydroxy-2-succinyl-cyclohex-3-ene-1-carboxylate + CO2 [RHEA:25593]
Member: 1,4-dihydroxy-2-naphthoyl-CoA synthase (EC 4.1.3.36). Genes: menB (SAMN04488552_2534, A0A1H1QJN3)
  2-succinylbenzoyl-CoA + H(+) = 1,4-dihydroxy-2-naphthoyl-CoA + H2O [RHEA:26562]
